Complex: Predicted complex LY9-MMEL1-MMP3-PPIC and others
Organism: Homo sapiens
Complex Portal accession: CPX-14020

Components:
1. MMP3 (Stromelysin-1, UniProt P08254)
2. PPIC (Peptidyl-prolyl cis-trans isomerase C, UniProt P45877)
3. MMEL1 (Membrane metallo-endopeptidase-like 1, UniProt Q495T6)
4. TIGD7 (Tigger transposable element-derived protein 7, UniProt Q6NT04)
5. LY9 (T-lymphocyte surface antigen Ly-9, UniProt Q9HBG7)

hu.MAP: huMAP3_13631.1
Evidence: machine learning method evidence used in automatic assertion (ECO:0008004)